Organism: Xenopus tropicalis

Receptors in cell-cell communication lists:
1. c5ar1: listed by ConnectomeDB2025; inferred from the human pair; PMID 11733378

Ligand: rps19